One subsystem of EMBL GEMs Desulfosporosinus acididurans M1, a genome-scale metabolic model of Desulfosporosinus acididurans M1: 22 reactions and 35 genes.
The model file names no subsystems; reactions are grouped by the subsystem or pathway that their identifiers have in BiGG, VMH, KEGG or MetaCyc, so a group may be only a fragment of its pathway.

1. 3-deoxy-D-arabino-heptulosonate 7-phosphate synthetase, EC 2.5.1.54
   D-Erythrose 4-phosphate + H2O + Phosphoenolpyruvate → 2-Dehydro-3-deoxy-D-arabino-heptonate 7-phosphate + Phosphate  (cytosol)
   Genes: WP_047809239.1 or WP_047810446.1 or WP_047810498.1

2. 3-dehydroquinate synthase, EC 4.2.3.4
   2-Dehydro-3-deoxy-D-arabino-heptonate 7-phosphate → 3-Dehydroquinate + Phosphate  (cytosol)
   Genes: WP_047809621.1

3. 3-dehydroquinate dehydratase, irreversible, EC 4.2.1.10
   3-Dehydroquinate → 3-Dehydroshikimate + H2O  (cytosol)
   Genes: WP_047809566.1

4. Shikimate dehydrogenase, EC 1.1.1.282
   3-Dehydroshikimate + H+ + Nicotinamide adenine dinucleotide phosphate - reduced ⇌ Nicotinamide adenine dinucleotide phosphate + Shikimate  (cytosol)
   Genes: WP_047809625.1

5. Shikimate kinase, EC 2.7.1.71
   ATP + Shikimate → ADP + H+ + Shikimate 5-phosphate  (cytosol)
   Genes: WP_047809622.1

6. 3-phosphoshikimate 1-carboxyvinyltransferase, EC 2.5.1.19
   Phosphoenolpyruvate + Shikimate 5-phosphate ⇌ 5-O-(1-Carboxyvinyl)-3-phosphoshikimate + Phosphate  (cytosol)
   Genes: WP_047809240.1 or WP_083995965.1

7. Chorismate synthase, EC 4.2.3.5
   5-O-(1-Carboxyvinyl)-3-phosphoshikimate → Chorismate + Phosphate  (cytosol)
   Genes: WP_047809623.1

8. Anthranilate synthase, EC 4.1.3.27
   Chorismate + L-Glutamine → Anthranilate + L-Glutamate + H+ + Pyruvate  (cytosol)
   Genes: WP_047810355.1 or WP_047810880.1 or (WP_047810354.1 and WP_047810355.1)

9. Anthranilate phosphoribosyltransferase, EC 2.4.2.18
   Anthranilate + 5-Phospho-alpha-D-ribose 1-diphosphate → Diphosphate + N-(5-Phospho-D-ribosyl)anthranilate  (cytosol)
   Genes: WP_047810355.1 or WP_047810356.1

10. Phosphoribosylanthranilate isomerase (irreversible), EC 5.3.1.24
   N-(5-Phospho-D-ribosyl)anthranilate → 1-(2-Carboxyphenylamino)-1-deoxy-D-ribulose 5-phosphate  (cytosol)
   Genes: WP_047810358.1

11. Indole-3-glycerol-phosphate synthase, EC 4.1.1.48
   1-(2-Carboxyphenylamino)-1-deoxy-D-ribulose 5-phosphate + H+ → C'-(3-Indolyl)-glycerol 3-phosphate + CO2 + H2O  (cytosol)
   Genes: WP_047810357.1

12. Tryptophan synthase (indoleglycerol phosphate), EC 4.2.1.20
   C'-(3-Indolyl)-glycerol 3-phosphate + L-Serine → Glyceraldehyde 3-phosphate + H2O + L-Tryptophan  (cytosol)
   Genes: WP_047810359.1 and WP_047810360.1

13. Tryptophan synthase (indoleglycerol phosphate), EC 4.2.1.20
   C'-(3-Indolyl)-glycerol 3-phosphate → Glyceraldehyde 3-phosphate + Indole  (cytosol)
   Genes: WP_047810360.1

14. Tryptophan synthase (indole), EC 4.2.1.20
   Indole + L-Serine → H2O + L-Tryptophan  (cytosol)
   Genes: WP_047810359.1

15. Phenylalanine transaminase, EC 2.6.1.9
   2-Oxoglutarate + L-Phenylalanine ⇌ L-Glutamate + Phenylpyruvate  (cytosol)
   Genes: WP_047809199.1 or WP_047810398.1 or WP_047810411.1 or WP_047810527.1 or WP_047810895.1 or WP_047811317.1 or WP_047811321.1 or WP_047811379.1

16. Tyrosine transaminase, EC 2.6.1.1, 2.6.1.5, 2.6.1.57
   2-Oxoglutarate + L-Tyrosine ⇌ 3-(4-Hydroxyphenyl)pyruvate + L-Glutamate  (cytosol)
   Genes: WP_047809199.1 or WP_047810398.1 or WP_047810411.1 or WP_047810527.1 or WP_047810895.1 or WP_047811317.1 or WP_047811321.1

17. Indolepyruvate ferredoxin oxidoreductase (hydroxyphenylpyvurate)
   3-(4-Hydroxyphenyl)pyruvate + Coenzyme A + Ferredoxin (oxidized form 4:2) ⇌ CO2 + H+ + 4 Hydroxyphenylacetyl CoA C29H42N7O18P3S + Ferredoxin (reduced form 4:2)  (cytosol)
   Genes: WP_047809528.1 and WP_047809529.1 and WP_047809530.1 and WP_047809531.1

18. Indolepyruvate ferredoxin oxidoreductase (phenylpyvurate)
   Coenzyme A + Phenylpyruvate + Ferredoxin (oxidized form 4:2) ⇌ CO2 + H+ + Phenylacetyl-CoA + Ferredoxin (reduced form 4:2)  (cytosol)
   Genes: WP_047809528.1 and WP_047809529.1 and WP_047809530.1 and WP_047809531.1

19. Indolepyruvate ferredoxin oxidoreductase
   Coenzyme A + Indolepyruvate + Ferredoxin (oxidized form 4:2) ⇌ CO2 + H+ + Ferredoxin (reduced form 4:2) + S-2-(indol-3-yl)acetyl-CoA  (cytosol)
   Genes: WP_047809528.1 and WP_047809529.1 and WP_047809530.1 and WP_047809531.1

20. Chorismate mutase, EC 5.4.99.5
   Chorismate → Prephenate  (cytosol)
   Genes: WP_047808271.1 or WP_047809238.1 or WP_047809239.1 or WP_047809256.1 or WP_047810446.1

21. Prephenate dehydrogenase, EC 1.3.1.12
   Nicotinamide adenine dinucleotide + Prephenate → 3-(4-Hydroxyphenyl)pyruvate + CO2 + Nicotinamide adenine dinucleotide - reduced  (cytosol)
   Genes: WP_047809032.1 or WP_083995965.1

22. Prephenate dehydratase, EC 4.2.1.91
   H+ + Prephenate → CO2 + H2O + Phenylpyruvate  (cytosol)
   Genes: WP_047808271.1 or WP_053006381.1

Subsystem: Tyrosine, Tryptophan, and Phenylalanine Metabolism